(4Z,7Z,10Z,13Z,16Z)-docosa-4,7,10,13,16-pentaenoate biosynthesis II (4-desaturase) in Aureococcus anophagefferens
Subsystem of phaeogem Aureococcus anophagefferens, a genome-scale metabolic model of Aureococcus anophagefferens. It holds 3 reactions and 12 genes.

1. RXN-16112
   (7Z,10Z,13Z,16Z)-3-oxodocosatetraenoyl-CoA + NADPH + H+ -> NADP+ + (3R,7Z,10Z,13Z,16Z)-3-hydroxydocosatetraenoyl-CoA  (cytosol)
   Genes: (EGB04436) or (EGB03206) or (EGB12472) or (EGB09646) or (EGB06348)

2. RXN-16113
   (3R,7Z,10Z,13Z,16Z)-3-hydroxydocosatetraenoyl-CoA -> (2E,7Z,10Z,13Z,16Z)-docosapentaenoyl-CoA + H2O  (cytosol)
   Genes: (EGB10245 and EGB07204) or (EGB06092)

3. RXN-16114
   (2E,7Z,10Z,13Z,16Z)-docosapentaenoyl-CoA + NADPH + H+ -> adrenoyl-CoA + NADP+  (cytosol)
   Genes: (EGB03883 and EGB08615) or (EGB05153) or (EGB03161)

Genes: EGB04436, EGB03206, EGB12472, EGB09646, EGB06348, EGB10245, EGB07204, EGB06092, EGB03883, EGB08615, EGB05153, EGB03161